# Lysine biosynthesis - Flaviflexus ciconiae
KEGG pathway flh00300
Organism: Flaviflexus ciconiae (Prokaryotes > Bacteria > Actinomycetota > Flaviflexus)
Genes are placed on KEGG's reference pathway by orthology. The organism may not use every step.
Class: Metabolism > Amino acid metabolism

[Lysine biosynthesis, DAP dehydrogenase pathway, aspartate => lysine (module M00526, complete in this genome)]
1. L-Aspartate => 4-Phospho-L-aspartate. ATP + L-Aspartate <=> ADP + 4-Phospho-L-aspartate (R00480, EC 2.7.2.4). Catalysed by aspartate kinase: EJ997_10935.
2. 4-Phospho-L-aspartate => L-Aspartate 4-semialdehyde. L-Aspartate 4-semialdehyde + Orthophosphate + NADP+ <=> 4-Phospho-L-aspartate + NADPH + H+ (R02291, EC 1.2.1.11). Catalysed by aspartate-semialdehyde dehydrogenase: EJ997_10940.
3. L-Aspartate 4-semialdehyde => (2S,4S)-4-Hydroxy-2,3,4,5-tetrahydrodipicolinate. L-Aspartate 4-semialdehyde + Pyruvate <=> (2S,4S)-4-Hydroxy-2,3,4,5-tetrahydrodipicolinate + H2O (R10147, EC 4.3.3.7). Catalysed by 4-hydroxy-tetrahydrodipicolinate synthase: EJ997_07110, dapA (EJ997_01395).
4. (2S,4S)-4-Hydroxy-2,3,4,5-tetrahydrodipicolinate => 2,3,4,5-Tetrahydrodipicolinate. 2,3,4,5-Tetrahydrodipicolinate + NAD+ + H2O <=> (2S,4S)-4-Hydroxy-2,3,4,5-tetrahydrodipicolinate + NADH + H+ (R04198, EC 1.17.1.8). Catalysed by 4-hydroxy-tetrahydrodipicolinate reductase: EJ997_01380. Alternatively: 2,3,4,5-Tetrahydrodipicolinate + NADP+ + H2O <=> (2S,4S)-4-Hydroxy-2,3,4,5-tetrahydrodipicolinate + NADPH + H+ (R04199, EC 1.17.1.8). Catalysed by 4-hydroxy-tetrahydrodipicolinate reductase: EJ997_01380.
5. 2,3,4,5-Tetrahydrodipicolinate => L-2-Amino-6-oxoheptanedioate. L-2-Amino-6-oxoheptanedioate <=> 2,3,4,5-Tetrahydrodipicolinate + H2O (R04336). Non-enzymatic.
6. L-2-Amino-6-oxoheptanedioate <=> meso-2,6-Diaminoheptanedioate. meso-2,6-Diaminoheptanedioate + NADP+ + H2O <=> L-2-Amino-6-oxoheptanedioate + Ammonia + NADPH + H+ (R02755, EC 1.4.1.16). Catalysed by diaminopimelate dehydrogenase: EJ997_12780.
7. meso-2,6-Diaminoheptanedioate => L-Lysine. meso-2,6-Diaminoheptanedioate <=> L-Lysine + CO2 (R00451, EC 4.1.1.20). Catalysed by diaminopimelate decarboxylase: lysA (EJ997_07030).

[Lysine biosynthesis, succinyl-DAP pathway, aspartate => lysine (module M00016, partly present)]
1. L-Aspartate => 4-Phospho-L-aspartate. Reaction R00480 (EJ997_10935), as in step 1 of module M00526.
2. 4-Phospho-L-aspartate => L-Aspartate 4-semialdehyde. Reaction R02291 (EJ997_10940), as in step 2 of module M00526.
3. L-Aspartate 4-semialdehyde => (2S,4S)-4-Hydroxy-2,3,4,5-tetrahydrodipicolinate. Reaction R10147 (EJ997_07110, dapA), as in step 3 of module M00526.
4. (2S,4S)-4-Hydroxy-2,3,4,5-tetrahydrodipicolinate => 2,3,4,5-Tetrahydrodipicolinate. Reaction R04198 (EJ997_01380), as in step 4 of module M00526. Alternatively: Reaction R04199 (EJ997_01380), as in step 4 of module M00526.
5. 2,3,4,5-Tetrahydrodipicolinate => N-Succinyl-2-L-amino-6-oxoheptanedioate. Reaction R04365. No gene is listed for this step.
6. N-Succinyl-2-L-amino-6-oxoheptanedioate <=> N-Succinyl-LL-2,6-diaminoheptanedioate. N-Succinyl-LL-2,6-diaminoheptanedioate + 2-Oxoglutarate <=> N-Succinyl-2-L-amino-6-oxoheptanedioate + L-Glutamate (R04475, EC 2.6.1.17). Catalysed by acetylornithine/N-succinyldiaminopimelate aminotransferase: EJ997_04165.
7. N-Succinyl-LL-2,6-diaminoheptanedioate => LL-2,6-Diaminoheptanedioate. Reaction R02734. No gene is listed for this step.
8. LL-2,6-Diaminoheptanedioate <=> meso-2,6-Diaminoheptanedioate (R02735, EC 5.1.1.7). Catalysed by diaminopimelate epimerase: EJ997_01475.
9. meso-2,6-Diaminoheptanedioate => L-Lysine. Reaction R00451 (lysA), as in step 7 of module M00526.

[Further reactions]
  2-Oxoadipate <=> L-2-Aminoadipate. L-2-Aminoadipate + 2-Oxoglutarate <=> 2-Oxoadipate + L-Glutamate (R01939, EC 2.6.1.39). Catalysed by 2-aminoadipate transaminase: EJ997_09465.
  meso-2,6-Diaminoheptanedioate => UDP-N-acetylmuramoyl-L-alanyl-gamma-D-glutamyl-meso-2,6-diaminopimelate. ATP + UDP-N-acetylmuramoyl-L-alanyl-D-glutamate + meso-2,6-Diaminoheptanedioate <=> ADP + Orthophosphate + UDP-N-acetylmuramoyl-L-alanyl-gamma-D-glutamyl-meso-2,6-diaminopimelate (R02788, EC 6.3.2.13). Catalysed by UDP-N-acetylmuramoyl-L-alanyl-D-glutamate--2,6-diaminopimelate ligase: EJ997_01575.
  UDP-N-acetylmuramoyl-L-alanyl-gamma-D-glutamyl-meso-2,6-diaminopimelate => UDP-N-acetylmuramoyl-L-alanyl-D-glutamyl-6-carboxy-L-lysyl-D-alanyl-D-alanine. ATP + UDP-N-acetylmuramoyl-L-alanyl-gamma-D-glutamyl-meso-2,6-diaminopimelate + D-Alanyl-D-alanine <=> ADP + Orthophosphate + UDP-N-acetylmuramoyl-L-alanyl-D-glutamyl-6-carboxy-L-lysyl-D-alanyl-D-alanine (R04617, EC 6.3.2.10). Catalysed by UDP-N-acetylmuramoyl-tripeptide--D-alanyl-D-alanine ligase: EJ997_01580.
  L-Homoserine <=> L-Aspartate 4-semialdehyde. L-Homoserine + NAD+ <=> L-Aspartate 4-semialdehyde + NADH + H+ (R01773, EC 1.1.1.3). Catalysed by homoserine dehydrogenase: EJ997_07025.
  L-Homoserine <=> L-Aspartate 4-semialdehyde. L-Homoserine + NADP+ <=> L-Aspartate 4-semialdehyde + NADPH + H+ (R01775, EC 1.1.1.3). Catalysed by homoserine dehydrogenase: EJ997_07025.

[Modules complete in this genome]
  Lysine biosynthesis, DAP dehydrogenase pathway, aspartate => lysine (M00526)
